Adenosylcobalamin biosynthesis in Oceanobacillus iheyensis HTE831

Class: Cofactor biosynthesis. Proteins placed by automatic annotation (unreviewed entries).

Sub-pathway: adenosylcobalamin from cob(II)yrinate a,c-diamide
Step 2 of 7: corrinoid adenosyltransferase (EC 2.5.1.17). Genes: OB0904 (Q8CV53)
  2 cob(II)yrinate a,c diamide + reduced [electron-transfer flavoprotein] + 2 ATP = 2 adenosylcob(III)yrinate a,c-diamide + 2 triphosphate + oxidized [electron-transfer flavoprotein] + 3 H(+) [RHEA:11528]
  2 cob(II)alamin + reduced [electron-transfer flavoprotein] + 2 ATP = 2 adenosylcob(III)alamin + 2 triphosphate + oxidized [electron-transfer flavoprotein] + 3 H(+) [RHEA:28671]
